XMP biosynthesis via de novo pathway in Methylobacterium oryzihabitans

Class: Purine metabolism. Proteins placed by automatic annotation (unreviewed entries).

Sub-pathway: XMP from IMP
Step 1 of 1: IMP dehydrogenase (EC 1.1.1.205). Genes: guaB (EOE48_12435, A0A3S2XM66)
  IMP + NAD(+) + H2O = XMP + NADH + H(+) [RHEA:11708]
